MapMan bin: External stimuli response > salinity > SOS (Salt Overly Sensitive) signalling pathway > SOS3-SOS2 signalling > calcium-dependent SOS2 activator (SOS3)
Species: Lupinus albus
Database: MapMan bin assignment (PLAZA 5.0)
Identifier: 26.6.1.1.1
Parent bin: External stimuli response > salinity > SOS (Salt Overly Sensitive) signalling pathway > SOS3-SOS2 signalling

Genes assigned to this bin (2):
- Lalb_Chr11g0066851
- Lalb_Chr23g0271591
